EMBL GEMs Gryllotalpicola ginsengisoli DSM 22003: Transport
Organism: Gryllotalpicola ginsengisoli DSM 22003
72 reactions and 68 genes.
The model file names no subsystems; reactions are grouped by the subsystem or pathway that their identifiers have in BiGG, VMH, KEGG or MetaCyc, so a group may be only a fragment of its pathway.

1. 2 Phosphoglycolate transport inout via proton symport
   H+ [extracellular space] + 2-Phosphoglycolate [extracellular space] ⇌ 2-Phosphoglycolate [cytosol] + H+ [cytosol]

2. L arabinitol transport via passive diffusion
   L Arabinitol [extracellular space] ⇌ L Arabinitol [cytosol]

3. N acetyl D mannosamine proton symport
   N-Acetyl-D-mannosamine [extracellular space] + H+ [extracellular space] → N-Acetyl-D-mannosamine [cytosol] + H+ [cytosol]

4. ACYSBMNt
   Acetyl-cystine-bimane [cytosol] ⇌ Acetyl-cystine-bimane [extracellular space]

5. Adenosine transport in via proton symport
   Adenosine [extracellular space] + H+ [extracellular space] → Adenosine [cytosol] + H+ [cytosol]
   Genes: WP_022882376.1

6. L-arabinose transport via ABC system, EC 3.6.3.17
   ATP [cytosol] + H2O [cytosol] + L-Arabinose [extracellular space] → ADP [cytosol] + L-Arabinose [cytosol] + H+ [cytosol] + Phosphate [cytosol]
   Genes: WP_022882440.1 or (WP_022881980.1 and WP_022882441.1 and WP_022882766.1)

7. L-arabinose transport via proton symport
   L-Arabinose [extracellular space] + H+ [extracellular space] ⇌ L-Arabinose [cytosol] + H+ [cytosol]
   Genes: WP_022882873.1

8. L asparagine reversible transport via proton symport
   L-Asparagine [extracellular space] + H+ [extracellular space] ⇌ L-Asparagine [cytosol] + H+ [cytosol]

9. Beta Alanine transport in via proton symport
   Beta-Alanine [extracellular space] + H+ [extracellular space] → Beta-Alanine [cytosol] + H+ [cytosol]

10. BMNt
   Bimane [cytosol] ⇌ Bimane [extracellular space]

11. Butanesulfonate transport via ABC system
   ATP [cytosol] + H2O [cytosol] + Butanesulfonate [extracellular space] → ADP [cytosol] + H+ [cytosol] + Phosphate [cytosol] + Butanesulfonate [cytosol]
   Genes: WP_022881144.1 and WP_022881146.1 and WP_022882048.1

12. Choline transport via ABC system
   ATP [cytosol] + H2O [cytosol] + Choline [extracellular space] → ADP [cytosol] + Choline [cytosol] + H+ [cytosol] + Phosphate [cytosol]
   Genes: WP_022880970.1 and WP_022880971.1 and WP_027478989.1 and WP_081416130.1

13. Citrate transport via acetate antiport
   Acetate [cytosol] + Citrate [extracellular space] → Citrate [cytosol] + Acetate [extracellular space]

14. Cobalt (Co+2) transport via diffusion (extracellular to cytoplasm)
   Co2+ [cytosol] ⇌ Co2+ [extracellular space]
   Genes: WP_027479117.1

15. L-carnitine transport via ABC system
   ATP [cytosol] + H2O [cytosol] + L-Carnitine [extracellular space] → ADP [cytosol] + L-Carnitine [cytosol] + H+ [cytosol] + Phosphate [cytosol]
   Genes: WP_022880970.1 and WP_022880971.1 and WP_027478989.1 and WP_081416130.1

16. Cytosine transport in via proton symport
   Cytosine [extracellular space] + H+ [extracellular space] → Cytosine [cytosol] + H+ [cytosol]
   Genes: WP_022881211.1 or WP_022882376.1

17. Cytidine transport in via proton symport
   Cytidine [extracellular space] + H+ [extracellular space] → Cytidine [cytosol] + H+ [cytosol]

18. Ethanesulfonate transport via ABC system
   ATP [cytosol] + H2O [cytosol] + Ethanesulfonate [extracellular space] → ADP [cytosol] + H+ [cytosol] + Phosphate [cytosol] + Ethanesulfonate [cytosol]
   Genes: WP_022881144.1 and WP_022881146.1 and WP_022882048.1

19. Ferric iron uptake, plasma membrane
   Fe3+ [extracellular space] → Fe3+ [cytosol]
   Genes: WP_022881325.1 and WP_022881326.1 and WP_022881327.1

20. Iron  III  dicitrate transport via ABC system
   ATP [cytosol] + H2O [cytosol] + 2 Citrate [extracellular space] + Fe3+ [extracellular space] → ADP [cytosol] + 2 Citrate [cytosol] + Fe3+ [cytosol] + H+ [cytosol] + Phosphate [cytosol]
   Genes: WP_022881733.1 and WP_022881735.1 and WP_027479167.1

21. D-fructose transport in via proton symport (periplasm)
   D-Fructose [periplasm] + H+ [periplasm] → D-Fructose [cytosol] + H+ [cytosol]
   Genes: WP_022883033.1

22. D galactose transport in via proton symport
   D-Galactose [extracellular space] + H+ [extracellular space] → D-Galactose [cytosol] + H+ [cytosol]
   Genes: WP_022882873.1

23. D-galacturonate transport via proton symport, reversible
   D-Galacturonate [extracellular space] + H+ [extracellular space] ⇌ D-Galacturonate [cytosol] + H+ [cytosol]
   Genes: WP_033209133.1

24. D-glucose transport via ABC system, EC 3.6.3.17
   ATP [cytosol] + H2O [cytosol] + D-Glucose [extracellular space] → ADP [cytosol] + D-Glucose [cytosol] + H+ [cytosol] + Phosphate [cytosol]
   Genes: WP_022881271.1 and WP_022882824.1 and WP_022882825.1

25. D-glucuronate transport via proton symport, reversible
   D-Glucuronate [extracellular space] + H+ [extracellular space] ⇌ D-Glucuronate [cytosol] + H+ [cytosol]
   Genes: WP_033209133.1

26. L-glutamate transport via ABC system, EC 3.6.3.21
   ATP [cytosol] + H2O [cytosol] + L-Glutamate [extracellular space] → ADP [cytosol] + L-Glutamate [cytosol] + H+ [cytosol] + Phosphate [cytosol]
   Genes: WP_051142642.1 and WP_081416166.1

27. Glucan transport via ATP transporter
   ATP [cytosol] + H2O [cytosol] + Beta-1,3/1,4-glucan (Barley, n=6, Glc beta1->3,4 Glc) [extracellular space] → ADP [cytosol] + H+ [cytosol] + Phosphate [cytosol] + Beta-1,3/1,4-glucan (Barley, n=6, Glc beta1->3,4 Glc) [cytosol]

28. Glucan transport via ATP transporter
   ATP [cytosol] + H2O [cytosol] + Beta-1,3/1,4-glucan (Barley, n=4, Glc beta1->3,4 Glc) [extracellular space] → ADP [cytosol] + H+ [cytosol] + Phosphate [cytosol] + Beta-1,3/1,4-glucan (Barley, n=4, Glc beta1->3,4 Glc) [cytosol]

29. Glycine betaine transport via ABC system
   ATP [cytosol] + H2O [cytosol] + Glycine betaine [extracellular space] → ADP [cytosol] + Glycine betaine [cytosol] + H+ [cytosol] + Phosphate [cytosol]
   Genes: WP_022880970.1 and WP_022880971.1 and WP_027478989.1 and WP_081416130.1

30. Glycine betaine transport via proton symport, reversible
   Glycine betaine [extracellular space] + H+ [extracellular space] ⇌ Glycine betaine [cytosol] + H+ [cytosol]

31. Sn-Glycerol 3-phosphate transport via ABC system, EC 3.6.3.20
   ATP [cytosol] + H2O [cytosol] + Glycerol 3-phosphate [extracellular space] → ADP [cytosol] + Glycerol 3-phosphate [cytosol] + H+ [cytosol] + Phosphate [cytosol]
   Genes: WP_022881438.1 and WP_022882534.1 and WP_022882803.1 and WP_022882856.1

32. Hexadecanoate transport via proton symport
   H+ [periplasm] + Hexadecanoate (n-C16:0) [periplasm] → H+ [cytosol] + Hexadecanoate (n-C16:0) [cytosol]
   Genes: WP_051142679.1

33. Hexanesulfonate transport via ABC system
   ATP [cytosol] + H2O [cytosol] + Hexanesulfonate [extracellular space] → ADP [cytosol] + H+ [cytosol] + Phosphate [cytosol] + Hexanesulfonate [cytosol]
   Genes: WP_022881144.1 and WP_022881146.1 and WP_022882048.1

34. Ydroxyphenylacetate transport in via proton symporter
   H+ [extracellular space] + 4-Hydroxyphenylacetate [extracellular space] ⇌ H+ [cytosol] + 4-Hydroxyphenylacetate [cytosol]

35. Inosine transport in via proton symport
   H+ [extracellular space] + Inosine [extracellular space] → H+ [cytosol] + Inosine [cytosol]
   Genes: WP_022882376.1

36. Inositol transport in via proton symport
   H+ [extracellular space] + Myo-Inositol [extracellular space] ⇌ H+ [cytosol] + Myo-Inositol [cytosol]
   Genes: WP_022883206.1 or WP_051142718.1

37. Isethionate transport via ABC system
   ATP [cytosol] + H2O [cytosol] + Isethionate [extracellular space] → ADP [cytosol] + H+ [cytosol] + Phosphate [cytosol] + Isethionate [cytosol]
   Genes: WP_022881144.1 and WP_022881146.1 and WP_022882048.1

38. Lactose transport via ABC system (import)
   ATP [cytosol] + H2O [cytosol] + Lactose [extracellular space] → ADP [cytosol] + H+ [cytosol] + Lactose [cytosol] + Phosphate [cytosol]
   Genes: (WP_022881919.1 and WP_027479206.1 and WP_033210003.1) or (WP_022881940.1 and WP_022881941.1 and WP_022882935.1)

39. L LACt3
   L-Lactate [cytosol] + H+ [extracellular space] → H+ [cytosol] + L-Lactate [extracellular space]
   Genes: WP_022881625.1

40. Laminoribiose transport via ABC-transporter
   ATP [cytosol] + H2O [cytosol] + Laminaribiose [extracellular space] → ADP [cytosol] + H+ [cytosol] + Phosphate [cytosol] + Laminaribiose [cytosol]

41. Maltose transport via ABC system, EC 3.6.3.19
   ATP [cytosol] + H2O [cytosol] + Maltose [extracellular space] → ADP [cytosol] + H+ [cytosol] + Maltose [cytosol] + Phosphate [cytosol]
   Genes: WP_022881271.1 and WP_022882824.1 and WP_022882825.1

42. MALTHPabc
   ATP [cytosol] + H2O [cytosol] + Maltoheptaose [extracellular space] → ADP [cytosol] + H+ [cytosol] + Maltoheptaose [cytosol] + Phosphate [cytosol]
   Genes: WP_022881271.1 and WP_022882824.1 and WP_022882825.1

43. Mannotetraose transport via ABC transporter
   ATP [cytosol] + H2O [cytosol] + Mannotetraose [extracellular space] → ADP [cytosol] + H+ [cytosol] + Phosphate [cytosol] + Mannotetraose [cytosol]

44. L-methionine transport via ABC system
   ATP [cytosol] + H2O [cytosol] + L-Methionine [extracellular space] → ADP [cytosol] + H+ [cytosol] + L-Methionine [cytosol] + Phosphate [cytosol]
   Genes: WP_022881974.1 and WP_022881975.1 and WP_022881976.1

45. Magnesium transport in/out via permease (no H+)
   Magnesium [extracellular space] → Magnesium [cytosol]
   Genes: WP_022881310.1 or WP_027479117.1

46. Manganese transport in via proton symport
   H+ [extracellular space] + Mn2+ [extracellular space] → H+ [cytosol] + Mn2+ [cytosol]
   Genes: WP_022882462.1 or WP_022882820.1

47. Methanesulfonate transport via ABC system
   ATP [cytosol] + H2O [cytosol] + Methanesulfonate [extracellular space] → ADP [cytosol] + H+ [cytosol] + Methanesulfonate [cytosol] + Phosphate [cytosol]
   Genes: WP_022881144.1 and WP_022881146.1 and WP_022882048.1

48. Sodium proton antiporter (H:NA is 2)
   Sodium [cytosol] + 2 H+ [extracellular space] → 2 H+ [cytosol] + Sodium [extracellular space]
   Genes: WP_022881388.1 or WP_022881469.1

49. O-antigen unit (O5) translocase
   H+ [periplasm] + Undecaprenyl diphosphate galactose-rhamnose-mannose-abequose-acetyl [cytosol] → H+ [cytosol] + Undecaprenyl diphosphate galactose-rhamnose-mannose-abequose-acetyl [periplasm]

50. O-antigen unit (O5) translocase
   Undecaprenyl diphosphate galactose-rhamnose-mannose-abequose-acetyl [periplasm] → Undecaprenyl diphosphate galactose-rhamnose-mannose-abequose-acetyl [extracellular space]

51. Phosphate transport via ABC system, EC 3.6.3.27
   ATP [cytosol] + H2O [cytosol] + Phosphate [extracellular space] → ADP [cytosol] + H+ [cytosol] + 2 Phosphate [cytosol]
   Genes: WP_022882562.1

52. L-proline transport via ABC system
   ATP [cytosol] + H2O [cytosol] + L-Proline [extracellular space] → ADP [cytosol] + H+ [cytosol] + Phosphate [cytosol] + L-Proline [cytosol]
   Genes: WP_022880970.1 and WP_022880971.1 and WP_027478989.1 and WP_081416130.1

53. Putrescine transport via ABC system, EC 3.6.3.31
   ATP [cytosol] + H2O [cytosol] + Putrescine [extracellular space] → ADP [cytosol] + H+ [cytosol] + Phosphate [cytosol] + Putrescine [cytosol]
   Genes: WP_022881202.1 and WP_022881203.1 and WP_022881204.1 and WP_022881272.1

54. Raffinose transport in via proton symport
   H+ [extracellular space] + Raffinose [extracellular space] → H+ [cytosol] + Raffinose [cytosol]

55. D-ribose transport via ABC system, EC 3.6.3.17
   ATP [cytosol] + H2O [cytosol] + D-Ribose [extracellular space] → ADP [cytosol] + H+ [cytosol] + Phosphate [cytosol] + D-Ribose [cytosol]
   Genes: WP_022881271.1 and WP_022882824.1 and WP_022882825.1

56. L-serine transport via ABC system (periplasm)
   ATP [cytosol] + H2O [cytosol] + L-Serine [periplasm] → ADP [cytosol] + H+ [cytosol] + Phosphate [cytosol] + L-Serine [cytosol]
   Genes: WP_022882631.1 and WP_022882635.1 and WP_027479351.1 and WP_051142735.1 and WP_081416268.1

57. SKMt2
   H+ [extracellular space] + Shikimate [extracellular space] ⇌ H+ [cytosol] + Shikimate [cytosol]
   Genes: WP_022881504.1

58. Sulfoacetate transport via ABC system
   ATP [cytosol] + H2O [cytosol] + Sulfoacetate [extracellular space] → ADP [cytosol] + H+ [cytosol] + Phosphate [cytosol] + Sulfoacetate [cytosol]
   Genes: WP_022881144.1 and WP_022881146.1 and WP_022882048.1

59. Sulfate transport via ABC system, EC 3.6.3.25
   ATP [cytosol] + H2O [cytosol] + Sulfate [extracellular space] → ADP [cytosol] + H+ [cytosol] + Phosphate [cytosol] + Sulfate [cytosol]
   Genes: WP_022880708.1

60. Taurine transport via ABC system, EC 3.6.3.36
   ATP [cytosol] + H2O [cytosol] + Taurine [extracellular space] → ADP [cytosol] + H+ [cytosol] + Phosphate [cytosol] + Taurine [cytosol]
   Genes: WP_022881144.1 and WP_022881146.1 and WP_022882048.1

61. Trehalose  transport via ABC system
   ATP [cytosol] + H2O [cytosol] + Trehalose [extracellular space] → ADP [cytosol] + H+ [cytosol] + Phosphate [cytosol] + Trehalose [cytosol]
   Genes: WP_022881271.1 and WP_022882824.1 and WP_022882825.1

62. Thiosulfate transport via ABC system, EC 3.6.3.25
   ATP [cytosol] + H2O [cytosol] + Thiosulfate [extracellular space] → ADP [cytosol] + H+ [cytosol] + Phosphate [cytosol] + Thiosulfate [cytosol]
   Genes: WP_022880708.1

63. Uracil transport in via proton symport
   H+ [extracellular space] + Uracil [extracellular space] → H+ [cytosol] + Uracil [cytosol]
   Genes: WP_022881763.1

64. Xylotriose ABC transport
   ATP [cytosol] + H2O [cytosol] + Xylotriose [extracellular space] → ADP [cytosol] + H+ [cytosol] + Phosphate [cytosol] + Xylotriose [cytosol]

65. D-xylose transport via ABC system
   ATP [cytosol] + H2O [cytosol] + D-Xylose [extracellular space] → ADP [cytosol] + H+ [cytosol] + Phosphate [cytosol] + D-Xylose [cytosol]
   Genes: (WP_022881271.1 and WP_022882824.1 and WP_022882825.1) or (WP_022881343.1 and WP_022881651.1 and WP_033209278.1)

66. Oligo-xylan ABC transport
   ATP [cytosol] + H2O [cytosol] + Xylan (4 backbone units, 1 glcur side chain) [extracellular space] → ADP [cytosol] + H+ [cytosol] + Phosphate [cytosol] + Xylan (4 backbone units, 1 glcur side chain) [cytosol]

67. Xylobiose ABC transport
   ATP [cytosol] + H2O [cytosol] + Xylobiose [extracellular space] → ADP [cytosol] + H+ [cytosol] + Phosphate [cytosol] + Xylobiose [cytosol]

68. D-xylose transport in via proton symport
   H+ [extracellular space] + D-Xylose [extracellular space] → H+ [cytosol] + D-Xylose [cytosol]
   Genes: WP_022882873.1

69. Citrate transport in via Zn complex
   Citrate [extracellular space] + H+ [extracellular space] + Zinc [extracellular space] → Citrate [cytosol] + H+ [cytosol] + Zinc [cytosol]

70. Zinc transport out via antiport
   Zinc [cytosol] + H+ [extracellular space] + Potassium [extracellular space] → H+ [cytosol] + Potassium [cytosol] + Zinc [extracellular space]
   Genes: WP_081416080.1

71. Copper transport via ABC system, EC 3.6.3.4
   ATP [cytosol] + H2O [cytosol] + Cu2+ [extracellular space] → ADP [cytosol] + Cu2+ [cytosol] + H+ [cytosol] + Phosphate [cytosol]

72. Copper export via ATPase, EC 3.6.3.4
   ATP [cytosol] + Cu2+ [cytosol] + H2O [cytosol] → ADP [cytosol] + H+ [cytosol] + Phosphate [cytosol] + Cu2+ [extracellular space]
   Genes: WP_027479216.1

Genes: WP_022882376.1, WP_022882440.1, WP_022881980.1, WP_022882441.1, WP_022882766.1, WP_022882873.1, WP_022881144.1, WP_022881146.1, WP_022882048.1, WP_022880970.1, WP_022880971.1, WP_027478989.1, WP_081416130.1, WP_027479117.1, WP_022881211.1, WP_027479216.1, WP_022881325.1, WP_022881326.1, WP_022881327.1, WP_022881733.1, WP_022881735.1, WP_027479167.1, WP_022883033.1, WP_033209133.1, WP_022881271.1, WP_022882824.1, WP_022882825.1, WP_051142642.1, WP_081416166.1, WP_022881438.1, WP_022882534.1, WP_022882803.1, WP_022882856.1, WP_051142679.1, WP_022883206.1, WP_051142718.1, WP_022881919.1, WP_027479206.1, WP_033210003.1, WP_022881940.1, WP_022881941.1, WP_022882935.1, WP_022881625.1, WP_022881974.1, WP_022881975.1, WP_022881976.1, WP_022881310.1, WP_022882462.1, WP_022882820.1, WP_022881388.1, WP_022881469.1, WP_022882562.1, WP_022881202.1, WP_022881203.1, WP_022881204.1, WP_022881272.1, WP_022882631.1, WP_022882635.1, WP_027479351.1, WP_051142735.1, WP_081416268.1, WP_022881504.1, WP_022880708.1, WP_022881763.1, WP_022881343.1, WP_022881651.1, WP_033209278.1, WP_081416080.1